Organism: Dyella telluris. Proteins placed by automatic annotation (unreviewed entries).

Member: cellulose synthase (UDP-forming) (EC 2.4.1.12). Genes: bcsA (H8F01_17905, A0A7G8QAT8)
  [(1->4)-beta-D-glucosyl](n) + UDP-alpha-D-glucose = [(1->4)-beta-D-glucosyl](n+1) + UDP + H(+) [RHEA:19929]
Other members. Genes: H8F01_17885 (A0A7G8Q2B5), H8F01_17875 (A0A7G8QAT7)

Pathway: bacterial cellulose biosynthesis (glycan metabolism) in Dyella telluris.
